Influenza A - Prionailurus viverrinus (fishing cat)
KEGG pathway pviv05164
Organism: Prionailurus viverrinus (fishing cat) (Eukaryotes > Animals > Mammals > Carnivora)
Projected from a reference pathway through KEGG orthologs, so not all of it need apply to this organism.
Class: Human Diseases > Infectious disease: viral

Influenza is a contagious respiratory disease caused by influenza virus infection. Influenza A virus is responsible for both annual seasonal epidemics and periodic worldwide pandemics. Novel strains that cause pandemics arise from avian influenza virus by genetic reassortment among influenza viruses and two surface glycoproteins HA and NA form the basis of serologically distinct virus types. The innate immune system recognizes invaded virus through multiple mechanisms. Viral non-structural NS1 protein is a multifunctional virulence factor that interfere IFN-mediated antiviral response. It inhibits IFN production by blocking activation of transcription factors such as NF-kappa B and IRF3. NS1 further inhibits the activation of IFN-induced antiviral genes. PB1-F2 protein is another virulence factor that induce apoptosis of infected cells, which results in life-threatening bronchiolitis.

Interactions and regulation (reference wiring, genes placed by orthology):
Key: -> activation, -| inhibition, => induced expression, =| repressed expression, --- binding, -+- dissociation, ..> indirect effect, -/- lost interaction, ... state change.
DNAJB1 -| DNAJC3
DNAJC3 -| EIF2AK2
EIF2AK2 phosphorylates EIF2S1
TRIM25 -> RIGI (ubiquitination)
RIGI -> MAVS
MAVS -> CHUK/IKBKB/IKBKG (indirect effect)
MAVS -> TRAF3
CHUK/IKBKB/IKBKG phosphorylates NFKBIB/NFKBIA
NFKBIB/NFKBIA -+- NFKB1/RELA
NFKB1/RELA => IL1A/IL1B; IL6; IL12A/IL12B; TNF; CXCL8; 125151584 [CCL2]; CCL5; CXCL10; ICAM1; 125150359 [IFNA] group (125150359 [IFNA], 125150391 [IFNA], 125150421 [IFNA], 125150431 [IFNA], 125150435 [IFNA], 125150749 [IFNA], 125150820 [IFNA]); 125150775 [IFNB]
TRAF3 -> the complex of TBK1 + IKBKE
the complex of TBK1 + IKBKE -> IRF3 (phosphorylation)
IRF3 => 125150359 [IFNA] group; 125150775 [IFNB]
TLR4 -> TICAM1
TICAM1 -> CHUK/IKBKB/IKBKG (indirect effect)
TLR7 -> MYD88
MYD88 -> IRAK4
IRAK4 -> CHUK/IKBKB; CHUK
CHUK is linked to IRF7 (relation type not given)
IRF7 => 125150359 [IFNA] group; 125150775 [IFNB]
CHUK/IKBKB phosphorylates NFKBIB/NFKBIA
TLR3 -> TICAM1
IFIH1 -> MAVS
CALCOCO2 -| TBK1
125150359 [IFNA] group -> IFNAR1/IFNAR2
IFNAR1/IFNAR2 --- JAK1/TYK2
JAK1/TYK2 -> STAT1/STAT2 (phosphorylation)
STAT1/STAT2 --- IRF9
IRF9 => 125174999 [MX]; OAS3/OAS2/OAS1; ADAR; PML
125150775 [IFNB] -> IFNAR1/IFNAR2
IFNG -> IFNGR1/IFNGR2
IFNGR1/IFNGR2 --- JAK1/JAK2
JAK1/JAK2 -> STAT1 (phosphorylation)
SOCS3 -| STAT1/STAT2
TNFSF10 -> 125176960 [TNFRSF10A_B]
125176960 [TNFRSF10A_B] -> the complex of FADD + TRADD
the complex of FADD + TRADD -> CASP8
CASP8 -> BID; CASP3
BID -> BAX; BAK1
BAK1 -> 125150988 [CYC] group (125150988 [CYC], 125161133 [CYC], 125170217 [CYC], 125171605 [CYC], 125169849 [CYC], 125175154 [CYC])
125150988 [CYC] group -> CASP9
CASP9 -> CASP3
BAX -> 125150988 [CYC] group
PIK3R1 group (PIK3R1, PIK3R3, PIK3R2, PIK3CB, PIK3CA, PIK3CD) -> Phosphatidylinositol-3,4,5-trisphosphate
Phosphatidylinositol-3,4,5-trisphosphate -> AKT1/AKT2/AKT3
CIITA => 125166246 [MHC2] group (125166246 [MHC2], 125166290 [MHC2], 125166723 [MHC2], 125165363 [MHC2], 125165364 [MHC2], 125165420 [MHC2], 125165421 [MHC2], 125165749 [MHC2], 125165819 [MHC2], 125165820 [MHC2], 125165821 [MHC2], 125165833 [MHC2])
FASLG -> FAS
FAS -> the complex of FADD + TRADD
RSAD2 -| FDPS
APAF1 -> CASP9
PRKCA -> RAF1 (indirect effect)
RAF1 -> MAP2K1/MAP2K2 (phosphorylation)
MAP2K1/MAP2K2 -> MAPK3/MAPK1 (phosphorylation)

Genes:
PLG (125166706): plasminogen isoform X1 [K01315; EC 3.4.21.7]
125160507: serine protease 1 [K01312; EC 3.4.21.4]
125160511: anionic trypsin-like [K01312; EC 3.4.21.4]
125159128: transmembrane protease serine 2-like isoform X1 [K09633; EC 3.4.21.122]
TMPRSS2 (125175000): transmembrane protease serine 2 [K09633; EC 3.4.21.122]
TMPRSS4 (125176951): transmembrane protease serine 4 [K09635; EC 3.4.21.-]
125164879: transmembrane protease serine 11D-like [K09641; EC 3.4.21.-]
PRKCB (125154310): protein kinase C beta type isoform X1 [K19662; EC 2.7.11.13]
OAS3 (125148827): 2'-5'-oligoadenylate synthase 3 [K14216; EC 2.7.7.84]
OAS2 (125148828): 2'-5'-oligoadenylate synthase 2 isoform X1 [K14216; EC 2.7.7.84]
OAS1 (125149587): 2'-5'-oligoadenylate synthase 1 [K14216; EC 2.7.7.84]
RNASEL (125155730): 2-5A-dependent ribonuclease [K01165]
DNAJB1 (125156360): dnaJ homolog subfamily B member 1 isoform X1 [K09507]
DNAJC3 (125165903): dnaJ homolog subfamily C member 3 [K09523]
EIF2AK2 (125163061): interferon-induced, double-stranded RNA-activated protein kinase isoform X1 [K16195; EC 2.7.11.1]
EIF2S1 (125168921): eukaryotic translation initiation factor 2 subunit 1 [K03237]
TRIM25 (125151669): E3 ubiquitin/ISG15 ligase TRIM25 isoform X1 [K10652; EC 2.3.2.27]
RIGI (125150585): antiviral innate immune response receptor RIG-I isoform X1 [K12646; EC 5.6.2.6]
IFIH1 (125171890): interferon-induced helicase C domain-containing protein 1 [K12647; EC 5.6.2.6]
NLRX1 (125176762): NLR family member X1 [K12653]
MAVS (125162013): mitochondrial antiviral-signaling protein isoform X1 [K12648]
CHUK (125147812): inhibitor of nuclear factor kappa-B kinase subunit alpha isoform X1 [K04467; EC 2.7.11.10]
IKBKB (125163712): inhibitor of nuclear factor kappa-B kinase subunit beta isoform X1 [K07209; EC 2.7.11.10]
IKBKG (125159286): NF-kappa-B essential modulator isoform X1 [K07210]
NFKBIB (125152517): NF-kappa-B inhibitor beta isoform X1 [K02581]
NFKBIA (125168989): NF-kappa-B inhibitor alpha [K04734]
NFKB1 (125163593): nuclear factor NF-kappa-B p105 subunit isoform X1 [K02580]
RELA (125176511): transcription factor p65 [K04735]
CALCOCO2 (125158595): calcium-binding and coiled-coil domain-containing protein 2 isoform X1 [K21348]
TLR3 (125163418): toll-like receptor 3 [K05401]
TICAM1 (125161093): TIR domain-containing adapter molecule 1 [K05842]
TRAF3 (125167483): TNF receptor-associated factor 3 isoform X1 [K03174]
TBK1 (125169650): serine/threonine-protein kinase TBK1 isoform X1 [K05410; EC 2.7.11.10]
IKBKE (125155367): inhibitor of nuclear factor kappa-B kinase subunit epsilon isoform X1 [K07211; EC 2.7.11.10]
IRF3 (125153270): interferon regulatory factor 3 isoform X1 [K05411]
CREBBP (125154001): CREB-binding protein isoform X1 [K04498; EC 2.3.1.48]
EP300 (125170911): histone acetyltransferase p300 isoform X1 [K04498; EC 2.3.1.48]
TLR4 (125150458): toll-like receptor 4 isoform X1 [K10160]
TLR7 (125157872): toll-like receptor 7 isoform X1 [K05404]
MYD88 (125174804): myeloid differentiation primary response protein MyD88 [K04729]
IRAK4 (125170096): interleukin-1 receptor-associated kinase 4 isoform X1 [K04733; EC 2.7.11.1]
IRF7 (125176255): interferon regulatory factor 7 isoform X1 [K09447]
IL1A (125162334): interleukin-1 alpha [K04383]
IL1B (125162335): interleukin-1 beta [K04519]
IL6 (125152182): interleukin-6 isoform X1 [K05405]
IL12A (125175189): interleukin-12 subunit alpha [K05406]
IL12B (125148412): interleukin-12 subunit beta [K05425]
TNF (125165327): tumor necrosis factor [K03156]
CXCL8 (125163304): interleukin-8 [K10030]
125151584: C-C motif chemokine 2 [K14624]
CCL5 (125151883): C-C motif chemokine 5 isoform X1 [K12499]
CXCL10 (125164441): C-X-C motif chemokine 10 [K12671]
ICAM1 (125150189): intercellular adhesion molecule 1 isoform X1 [K06490]
125150359: interferon alpha [K05414]
125150391: interferon alpha [K05414]
125150421: interferon alpha [K05414]
125150431: interferon alpha [K05414]
125150435: interferon alpha [K05414]
125150749: interferon alpha [K05414]
125150820: interferon alpha [K05414]
125150775: interferon beta [K05415]
IFNAR1 (125174560): interferon alpha/beta receptor 1 [K05130]
IFNAR2 (125175082): interferon alpha/beta receptor 2 isoform X1 [K05131]
JAK1 (125173198): tyrosine-protein kinase JAK1 [K11217; EC 2.7.10.2]
TYK2 (125150147): non-receptor tyrosine-protein kinase TYK2 [K11219; EC 2.7.10.2]
SOCS3 (125152024): suppressor of cytokine signaling 3 [K04696]
STAT1 (125173414): signal transducer and activator of transcription 1-alpha/beta isoform X1 [K11220]
STAT2 (125170213): signal transducer and activator of transcription 2 isoform X1 [K11221]
IRF9 (125167371): interferon regulatory factor 9 isoform X1 [K04693]
125174999: interferon-induced GTP-binding protein Mx [K14754]
ADAR (125154926): double-stranded RNA-specific adenosine deaminase isoform X1 [K12968; EC 3.5.4.37]
PML (125167943): protein PML isoform X1 [K10054; EC 2.3.2.-]
IFNG (125170497): interferon gamma [K04687]
IFNGR1 (125166166): interferon gamma receptor 1 [K05132]
IFNGR2 (125174887): interferon gamma receptor 2 [K05133]
JAK2 (125150241): tyrosine-protein kinase JAK2 isoform X1 [K04447; EC 2.7.10.2]
CIITA (125153973): MHC class II transactivator isoform X1 [K08060; EC 2.7.11.1]
125166246: HLA class II histocompatibility antigen, DO beta chain-like isoform X1 [K06752]
125166290: HLA class II histocompatibility antigen, DR alpha chain-like [K06752]
125166723: HLA class II histocompatibility antigen, DR alpha chain [K06752]
125165363: HLA class II histocompatibility antigen, DM beta chain isoform X1 [K06752]
125165364: HLA class II histocompatibility antigen, DM alpha chain isoform X1 [K06752]
125165420: DLA class II histocompatibility antigen, DR-1 beta chain-like [K06752]
125165421: HLA class II histocompatibility antigen, DR alpha chain-like [K06752]
125165749: DLA class II histocompatibility antigen, DR-1 beta chain [K06752]
125165819: HLA class II histocompatibility antigen, DO alpha chain [K06752]
125165820: LOW QUALITY PROTEIN: HLA class II histocompatibility antigen, DP beta 1 chain-like [K06752]
125165821: LOW QUALITY PROTEIN: HLA class II histocompatibility antigen, DP alpha 1 chain [K06752]
125165833: DLA class II histocompatibility antigen, DR-1 beta chain-like [K06752]
NLRP3 (125167255): NACHT, LRR and PYD domains-containing protein 3 isoform X1 [K12800]
125154180: apoptosis-associated speck-like protein containing a CARD [K12799]
IL18 (125176286): interleukin-18 [K05482]
IL33 (125150400): interleukin-33 [K12967]
PIK3R1 (125161995): phosphatidylinositol 3-kinase regulatory subunit alpha isoform X1 [K02649]
PIK3R3 (125172124): phosphatidylinositol 3-kinase regulatory subunit gamma isoform X1 [K02649]
PIK3R2 (125150373): phosphatidylinositol 3-kinase regulatory subunit beta [K02649]
PIK3CB (125174838): phosphatidylinositol 4,5-bisphosphate 3-kinase catalytic subunit beta isoform [K00922; EC 2.7.1.153]
PIK3CA (125175184): phosphatidylinositol 4,5-bisphosphate 3-kinase catalytic subunit alpha isoform [K00922; EC 2.7.1.153]
PIK3CD (125172980): phosphatidylinositol 4,5-bisphosphate 3-kinase catalytic subunit delta isoform isoform X1 [K00922; EC 2.7.1.153]
AKT1 (125167750): RAC-alpha serine/threonine-protein kinase [K04456; EC 2.7.11.1]
AKT2 (125152911): RAC-beta serine/threonine-protein kinase isoform X1 [K04456; EC 2.7.11.1]
AKT3 (125155304): RAC-gamma serine/threonine-protein kinase isoform X1 [K04456; EC 2.7.11.1]
CCND3 (125165233): G1/S-specific cyclin-D3 isoform X1 [K10152]
CDK4 (125170174): cyclin-dependent kinase 4 isoform X1 [K02089; EC 2.7.11.22]
CDK6 (125161240): cyclin-dependent kinase 6 [K02091; EC 2.7.11.22]
TNFSF10 (125174978): tumor necrosis factor ligand superfamily member 10 [K04721]
125176960: LOW QUALITY PROTEIN: tumor necrosis factor receptor superfamily member 1A-like [K04722]
FASLG (125154937): tumor necrosis factor ligand superfamily member 6 [K04389]
FAS (125148091): tumor necrosis factor receptor superfamily member 6 isoform X1 [K04390]
TNFRSF1A (125170769): tumor necrosis factor receptor superfamily member 1A [K03158]
TRADD (125152758): tumor necrosis factor receptor type 1-associated DEATH domain protein isoform X1 [K03171]
FADD (125146980): FAS-associated death domain protein [K02373]
CASP8 (125172184): caspase-8 [K04398; EC 3.4.22.61]
BID (125169613): BH3-interacting domain death agonist [K04726]
BAX (125152529): apoptosis regulator BAX [K02159]
BAK1 (125166045): bcl-2 homologous antagonist/killer [K14021]
VDAC1 (125170847): voltage-dependent anion-selective channel protein 1 [K05862]
SLC25A6 (125159261): ADP/ATP translocase 3 [K05863]
SLC25A4 (125163449): ADP/ATP translocase 1 [K05863]
SLC25A31 (125163794): ADP/ATP translocase 4 [K05863]
SLC25A5 (125157944): ADP/ATP translocase 2 [K05863]
125154798: ADP/ATP translocase 2-like [K05863]
125150988: cytochrome c-like [K08738]
125161133: cytochrome c [K08738]
125170217: cytochrome c-like isoform X1 [K08738]
125171605: cytochrome c, testis-specific-like [K08738]
125169849: cytochrome c-like [K08738]
125175154: cytochrome c-like [K08738]
APAF1 (125170378): apoptotic protease-activating factor 1 isoform X1 [K02084]
CASP9 (125172087): caspase-9 isoform X1 [K04399; EC 3.4.22.62]
CASP3 (125163566): caspase-3 isoform X1 [K02187; EC 3.4.22.56]
CPSF4L (125151344): putative cleavage and polyadenylation specificity factor subunit 4-like protein [K14404]
CPSF4 (125154352): cleavage and polyadenylation specificity factor subunit 4 isoform X1 [K14404]
PABPN1L (125158762): embryonic polyadenylate-binding protein 2 [K14396]
PABPN1 (125167924): polyadenylate-binding protein 2 isoform X1 [K14396]
NXF1 (125175972): nuclear RNA export factor 1 [K14284]
125157012: LOW QUALITY PROTEIN: nuclear RNA export factor 2-like [K14284]
125157018: LOW QUALITY PROTEIN: nuclear RNA export factor 3-like [K14284]
125157098: nuclear RNA export factor 2-like isoform X1 [K14284]
125157101: LOW QUALITY PROTEIN: nuclear RNA export factor 3-like [K14284]
125157357: nuclear RNA export factor 2-like isoform X1 [K14284]
NXT1 (125161493): NTF2-related export protein 1 [K14285]
NXT2 (125157839): NTF2-related export protein 2 isoform X1 [K14285]
HNRNPUL1 (125152867): heterogeneous nuclear ribonucleoprotein U-like protein 1 isoform X1 [K15047]
RAE1 (125162290): mRNA export factor RAE1 [K14298]
NUP98 (125147172): nuclear pore complex protein Nup98-Nup96 isoform X1 [K14297]
RSAD2 (125158284): radical S-adenosyl methionine domain-containing protein 2 isoform X1 [K15045]
FDPS (125155324): farnesyl pyrophosphate synthase isoform X1 [K00787; EC 2.5.1.1, 2.5.1.10]
PRKCA (125151135): protein kinase C alpha type [K02677; EC 2.7.11.13]
RAF1 (125152491): RAF proto-oncogene serine/threonine-protein kinase isoform X1 [K04366; EC 2.7.11.1]
MAP2K1 (125167652): dual specificity mitogen-activated protein kinase kinase 1 [K04368; EC 2.7.12.2]
MAP2K2 (125149335): dual specificity mitogen-activated protein kinase kinase 2 [K04369; EC 2.7.12.2]
MAPK3 (125154521): mitogen-activated protein kinase 3 isoform X1 [K04371; EC 2.7.11.24]
MAPK1 (125149069): mitogen-activated protein kinase 1 [K04371; EC 2.7.11.24]
ACTG1 (125151565): actin, cytoplasmic 2 [K05692]
ACTB (125154076): actin, cytoplasmic 1 [K05692]
RAB11A (125167936): ras-related protein Rab-11A [K07904]
RAB11B (125160543): ras-related protein Rab-11B [K07905]
XPO1 (125162098): exportin-1 isoform X1 [K14290]
KPNA1 (125174629): importin subunit alpha-5 isoform X1 [K23940]
KPNA2 (125151997): importin subunit alpha-1 [K15043]
KPNA7 (125154130): importin subunit alpha-8 [K15043]
KPNA5 (125166655): importin subunit alpha-6 isoform X1 [K15042]
KPNA6 (125172490): importin subunit alpha-7 isoform X1 [K15042]

Compounds on the reference map, across all species:
Hydrogen peroxide; H+; Phosphatidylinositol-3,4,5-trisphosphate

Related pathways:
Terpenoid backbone biosynthesis; Nucleocytoplasmic transport; mRNA surveillance pathway; MAPK signaling pathway; Cell cycle; Endocytosis; Apoptosis; Toll-like receptor signaling pathway; NOD-like receptor signaling pathway; RIG-I-like receptor signaling pathway; JAK-STAT signaling pathway; Viral myocarditis
